UDP-α-D-galactose biosynthesis

Organism: Beta vulgaris subsp. vulgaris
Source: SugarbeetCyc enzyme list, placed on PMN pathways by enzyme name (computationally predicted pathway/genome database)

Identifier: PWY-7344
Synonyms: UDP-D-galactose biosynthesis
Pathway class: UDP-sugar Biosynthesis
Linked pathways: UDP-α-D-glucose -> UDP-α-D-glucose biosynthesis I
Evidence in the reference record: experimental

Summary (from the reference record of this pathway):
UDP-α-D-galactose is the activated form of D-galactopyranose. While it is often produced as an intermediate of galactose catabolism (see D-galactose degradation I (Leloir pathway)), this nucleotide sugar is also involved in the production of many types of polysaccharides, glycans, and glycoconjugates in both prokaryotes and eukaryotes. In prokaryotes, UDP-α-D-galactose is a common precursor for O-antigens and S-layer polysaccharides (see superpathway of UDP-glucose-derived O-antigen building blocks biosynthesis), protein glycosylation (see for example protein O-glycosylation (bacterial)) and cell wall polymers (see mycolyl-arabinogalactan-peptidoglycan complex biosynthesis). A few examples for eukaryotic polysaccharides whose biosynthesis requires UDP-α-D-galactose include xyloglucans (xyloglucan biosynthesis), glycolipids (galactolipid biosynthesis I), glycosaminoglycans (glycosaminoglycan-protein linkage region biosynthesis), glycoalkaloids (α-solanine/α-chaconine biosynthesis), fagopyritols (A series fagopyritols biosynthesis) and saponins (soybean saponin I biosynthesis).

Reaction steps:
1. UDP-α-D-glucose <=> UDP-α-D-galactose (EC 5.1.3.2; UDPGLUCEPIM-RXN)
   enzyme: UDP-glucose 4-epimerase, encoded by BV5_098710_JYMW, BV5_100870_JTJO, BV3_048950_WRTZ

Genes (3): BV5_098710_JYMW, BV5_100870_JTJO, BV3_048950_WRTZ
